Organism: Parafilimonas terrae. Proteins placed by automatic annotation (unreviewed entries).

Sub-pathway: D-xylulose 5-phosphate from L-arabinose (bacterial route)
Step 1 of 3: L-arabinose isomerase (EC 5.3.1.4). Genes: araA (SAMN05444277_106183, A0A1I5WH68)
  beta-L-arabinopyranose = L-ribulose [RHEA:14821]

Pathway: L-arabinose degradation via L-ribulose (carbohydrate degradation) in Parafilimonas terrae.
